Organism: Chionis minor. Proteins placed by automatic annotation (unreviewed entries).

Sub-pathway: glutaryl-CoA from L-lysine
Step 1 of 6: saccharopine dehydrogenase (NAD(+), L-glutamate-forming) (EC 1.5.1.9); saccharopine dehydrogenase (NADP(+), L-lysine-forming) (EC 1.5.1.8). Genes: Aass (CHIMIN_R00281, A0A7K7F7H1)
  L-saccharopine + NAD(+) + H2O = (S)-2-amino-6-oxohexanoate + L-glutamate + NADH + H(+) [RHEA:24520]
  L-saccharopine + NADP(+) + H2O = L-lysine + 2-oxoglutarate + NADPH + H(+) [RHEA:19373]

Not placed at a step:
Other members. Genes: Dlst (CHIMIN_R03092, A0A7K7FVZ1)

Pathway: L-lysine degradation via saccharopine pathway (amino-acid degradation) in Chionis minor.
